A KEGG organism pathway
Organism: Algicella marina (Prokaryotes > Bacteria > Alphaproteobacteria > Algicella)
The steps and any description are KEGG's general ones. This genome's genes are matched to them by orthology.

Reaction sequence 1 (genes listed for only part of it):
Step 1: GTP => 2,5-Diamino-6-(5-phospho-D-ribosylamino)pyrimidin-4(3H)-one. GTP + 4 H2O <=> Formate + 2,5-Diamino-6-(5-phospho-D-ribosylamino)pyrimidin-4(3H)-one + 2 Orthophosphate (R00425, EC 3.5.4.25). Catalysed by GTP cyclohydrolase II: ribA (GO499_14930); 3,4-dihydroxy 2-butanone 4-phosphate synthase / GTP cyclohydrolase II: ribB (GO499_01185).
Step 2: 2,5-Diamino-6-(5-phospho-D-ribosylamino)pyrimidin-4(3H)-one => 5-Amino-6-(5'-phosphoribosylamino)uracil. 2,5-Diamino-6-(5-phospho-D-ribosylamino)pyrimidin-4(3H)-one + H2O <=> 5-Amino-6-(5'-phosphoribosylamino)uracil + Ammonia (R03459, EC 3.5.4.26). Catalysed by diaminohydroxyphosphoribosylaminopyrimidine deaminase / 5-amino-6-(5-phosphoribosylamino)uracil reductase: ribD (GO499_01210).
Step 3: 5-Amino-6-(5'-phosphoribosylamino)uracil => 5-Amino-6-(5'-phospho-D-ribitylamino)uracil. 5-Amino-6-(5'-phospho-D-ribitylamino)uracil + NADP+ <=> 5-Amino-6-(5'-phosphoribosylamino)uracil + NADPH + H+ (R03458, EC 1.1.1.193). Catalysed by diaminohydroxyphosphoribosylaminopyrimidine deaminase / 5-amino-6-(5-phosphoribosylamino)uracil reductase: ribD.
Step 4: 5-Amino-6-(5'-phospho-D-ribitylamino)uracil => 5-Amino-6-(1-D-ribitylamino)uracil. Reaction R07280. No gene is listed for this step.
Step 5: New starting compound: D-Ribulose 5-phosphate => L-3,4-Dihydroxybutan-2-one 4-phosphate. D-Ribulose 5-phosphate <=> L-3,4-Dihydroxybutan-2-one 4-phosphate + Formate (R07281, EC 4.1.99.12). Catalysed by 3,4-dihydroxy 2-butanone 4-phosphate synthase / GTP cyclohydrolase II: ribB.
Step 6: 5-Amino-6-(1-D-ribitylamino)uracil + L-3,4-Dihydroxybutan-2-one 4-phosphate => 6,7-Dimethyl-8-(D-ribityl)lumazine. 5-Amino-6-(1-D-ribitylamino)uracil + L-3,4-Dihydroxybutan-2-one 4-phosphate <=> 6,7-Dimethyl-8-(D-ribityl)lumazine + 2 H2O + Orthophosphate (R04457, EC 2.5.1.78). Catalysed by 6,7-dimethyl-8-ribityllumazine synthase: GO499_01180.
Step 7: 6,7-Dimethyl-8-(D-ribityl)lumazine => Riboflavin. 2 6,7-Dimethyl-8-(D-ribityl)lumazine <=> Riboflavin + 5-Amino-6-(1-D-ribitylamino)uracil (R00066, EC 2.5.1.9). Catalysed by riboflavin synthase: GO499_01190.
Step 8: Riboflavin => FMN. ATP + Riboflavin <=> ADP + FMN (R00549, EC 2.7.1.26). Catalysed by riboflavin kinase / FMN adenylyltransferase: GO499_12285.
Step 9: FMN => FAD. ATP + FMN <=> Diphosphate + FAD (R00161, EC 2.7.7.2). Catalysed by riboflavin kinase / FMN adenylyltransferase: GO499_12285.

Compounds on the reference map, across all species:
FAD; GTP; FMN; D-Ribulose 5-phosphate; Dimethylallyl diphosphate; Riboflavin; Ribitol; Reduced riboflavin; 5-Amino-6-(5'-phosphoribosylamino)uracil; 2,5-Diamino-6-(5-phospho-D-ribosylamino)pyrimidin-4(3H)-one; FADH2; Prenol; Lumichrome; Reduced FMN; Dimethylbenzimidazole; 6,7-Dimethyl-8-(D-ribityl)lumazine; 5-Amino-6-(5'-phospho-D-ribitylamino)uracil; 5-Amino-6-(1-D-ribitylamino)uracil; 7-Hydroxy-6-methyl-8-ribityllumazine; L-3,4-Dihydroxybutan-2-one 4-phosphate; 2-Amino-5-formylamino-6-(5-phospho-D-ribosylamino)pyrimidin-4(3H)-one; 2,5-Diamino-6-(5-phospho-D-ribitylamino)pyrimidin-4(3H)-one; Dimethylallyl phosphate; Prenylated FMNH2

This pathway is Riboflavin metabolism - Algicella marina.
KEGG pathway amaq00740
Class: Metabolism > Metabolism of cofactors and vitamins

Related pathways:
* Pentose phosphate pathway; Pentose and glucuronate interconversions; Purine metabolism; Porphyrin metabolism; Terpenoid backbone biosynthesis
